Organism: Eucalyptus grandis
Source: MapMan bin assignment (PLAZA 5.0)

Catalytic subunit (3):
- LOC104416854 (acetolactate synthase, chloroplastic)
- LOC104426156 (acetolactate synthase 1, chloroplastic)
- LOC104434221 (acetolactate synthase 3, chloroplastic)

Regulatory subunit (2):
- LOC104428082 (acetolactate synthase small subunit 2, chloroplastic)
- LOC104457191 (acetolactate synthase small subunit 1, chloroplastic)

MapMan bin: Amino acid metabolism > biosynthesis > aspartate family > aspartate-derived amino acids > isoleucine > acetolactate synthase complex
Identifier: 4.1.2.2.8.3
Parent bin: Amino acid metabolism > biosynthesis > aspartate family > aspartate-derived amino acids > isoleucine
Child terms with annotated genes: Amino acid metabolism > biosynthesis > aspartate family > aspartate-derived amino acids > isoleucine > acetolactate synthase complex > catalytic subunit (3); Amino acid metabolism > biosynthesis > aspartate family > aspartate-derived amino acids > isoleucine > acetolactate synthase complex > regulatory subunit (2)
